Pyrimidine biosynthesis in Desulforamulus ruminis DSM 2154

Genome GCF_000215085.1 (Clostridia); 9 of 10 orthologous groups present.

- PyrB, Asparta (COG0540; Hte carbamoyltransferase, catalytic subunit): DESRU_RS11830 (WP_013842340.1, 312 aa)
- AllB, Dihydroorotase (COG0044; EC 3.5.2.3): DESRU_RS11825 (WP_013842339.1, 428 aa)
  (S)-dihydroorotate + H2O = N-carbamoyl-L-aspartate + H(+)
- PyrD, Dihydroorotate dehydrogenase (COG0167; EC 1.3.5.2): DESRU_RS11805 (WP_013842335.1, 305 aa)
  (S)-dihydroorotate + a quinone = orotate + a quinol
- PyrE, Orotate phosphoribosyltransferase (COG0461; EC 2.4.2.10): DESRU_RS11790 (WP_013842332.1, 190 aa)
  orotidine 5'-phosphate + diphosphate = orotate + 5-phospho-alpha-D-ribose 1-diphosphate
- PyrF, Orotidine-5'-phosphate decarboxylase (COG0284; EC 4.1.1.23): DESRU_RS11800 (WP_013842334.1, 245 aa)
  orotidine 5'-phosphate + H(+) = UMP + CO2
- Adk, Adenylate kinase (COG0563; EC 2.7.4.3): DESRU_RS11615 (WP_013842300.1, 213 aa)
  AMP + ATP = 2 ADP
- PyrH, Uridylate kinase (COG0528; EC 2.7.4.22): DESRU_RS09500 (WP_013841896.1, 239 aa)
  UMP + ATP = UDP + ADP
- Ndk, Nucleoside diphosphate kinase (COG0105; EC 2.7.4.6): DESRU_RS01020 (WP_013840280.1, 149 aa)
  (1) a ribonucleoside 5'-diphosphate + ATP = a ribonucleoside 5'-triphosphate + ADP. (2) a 2'-deoxyribonucleoside 5'-diphosphate + ATP = a 2'-deoxyribonucleoside 5'-triphosphate + ADP
- PyrG, CTP synthase (UTP-ammonia lyase) (COG0504; EC 6.3.4.2): DESRU_RS18730 (WP_013843663.1, 535 aa)
  UTP + L-glutamine + ATP + H2O = CTP + L-glutamate + ADP + phosphate + 2 H(+)
Not found in this genome: PyrC (COG0418)
